A KEGG organism pathway
Organism: Bipolaris sorokiniana (Eukaryotes > Fungi > Ascomycetes > Dothideomycetes)
Projected from a reference pathway through KEGG orthologs, so not all of it need apply to this organism.

[Reaction sequence 1 (genes listed for only part of it)]
1. Geranylgeranyl diphosphate => Prephytoene diphosphate. 2 Geranylgeranyl diphosphate <=> Diphosphate + Prephytoene diphosphate (R02065, EC 2.5.1.32). Catalysed by 15-cis-phytoene synthase / lycopene beta-cyclase: COCSADRAFT_113999.
2. Prephytoene diphosphate => 15-cis-Phytoene. Prephytoene diphosphate <=> Diphosphate + 15-cis-Phytoene (R04218, EC 2.5.1.32). Catalysed by 15-cis-phytoene synthase / lycopene beta-cyclase: COCSADRAFT_113999.
3. 15-cis-Phytoene => 15,9'-dicis-Phytofluene. Reaction R09653. No gene is listed for this step.
4. 15,9'-dicis-Phytofluene => 9,15,9'-tricis-zeta-Carotene. Reaction R09654. No gene is listed for this step.
5. 9,15,9'-tricis-zeta-Carotene => 9,9'-dicis-zeta-Carotene. Reaction R09655. No gene is listed for this step.
6. 9,9'-dicis-zeta-Carotene => 7,9,9'-tricis-Neurosporene. Reaction R09656. No gene is listed for this step.
7. 7,9,9'-tricis-Neurosporene => 7,9,7',9'-tetracis-Lycopene. Reaction R09658. No gene is listed for this step.
8. 7,9,7',9'-tetracis-Lycopene => Lycopene. Reaction R07512. No gene is listed for this step.
9. From the product of step 2: 15-cis-Phytoene => all-trans-Phytofluene. 15-cis-Phytoene + Acceptor <=> all-trans-Phytofluene + Reduced acceptor (R09692, EC 1.3.99.30). Catalysed by phytoene desaturase (3,4-didehydrolycopene-forming): COCSADRAFT_304602.
10. all-trans-Phytofluene => all-trans-zeta-Carotene. all-trans-Phytofluene + Acceptor <=> all-trans-zeta-Carotene + Reduced acceptor (R04787, EC 1.3.99.30). Catalysed by phytoene desaturase (3,4-didehydrolycopene-forming): COCSADRAFT_304602.
11. all-trans-zeta-Carotene => all-trans-Neurosporene. all-trans-zeta-Carotene + Reduced acceptor + Oxygen <=> all-trans-Neurosporene + 2 H2O + Acceptor (R04798, EC 1.3.99.30). Catalysed by phytoene desaturase (3,4-didehydrolycopene-forming): COCSADRAFT_304602.
12. all-trans-Neurosporene => Lycopene. all-trans-Neurosporene + Reduced acceptor + Oxygen <=> Lycopene + Acceptor + 2 H2O (R04800, EC 1.3.99.30). Catalysed by phytoene desaturase (3,4-didehydrolycopene-forming): COCSADRAFT_304602.

[Reaction sequence 2]
1. Lycopene => 3,4-Dehydrolycopene. Lycopene + Reduced acceptor + Oxygen <=> 3,4-Dehydrolycopene + Acceptor + H2O (R07518, EC 1.3.99.30). Catalysed by phytoene desaturase (3,4-didehydrolycopene-forming): COCSADRAFT_304602.
2. 3,4-Dehydrolycopene <=> Torulene (R10508, EC 5.5.1.19). Catalysed by 15-cis-phytoene synthase / lycopene beta-cyclase: COCSADRAFT_113999.
3. Torulene => 4'-Apo-beta,psi-caroten-4'-al. Torulene + Oxygen <=> 4'-Apo-beta,psi-caroten-4'-al + 3-Methyl-2-butenal (R09782, EC 1.13.11.59). Catalysed by torulene dioxygenase: COCSADRAFT_264699.
4. 4'-Apo-beta,psi-caroten-4'-al => Neurosporaxanthin. 4'-Apo-beta,psi-caroten-4'-al + NAD+ + H2O <=> Neurosporaxanthin + NADH + H+ (R09783, EC 1.2.1.82). Catalysed by beta-apo-4'-carotenal oxygenase: COCSADRAFT_32828.

[Further reactions]
- Lycopene <=> gamma-Carotene (R05341, EC 5.5.1.19). Catalysed by 15-cis-phytoene synthase / lycopene beta-cyclase: COCSADRAFT_113999.
- gamma-Carotene <=> beta-Carotene (R03824, EC 5.5.1.19). Catalysed by 15-cis-phytoene synthase / lycopene beta-cyclase: COCSADRAFT_113999.
- Prephytoene diphosphate => 15-cis-Phytoene. Prephytoene diphosphate <=> all-trans-Phytoene + Diphosphate (R07270, EC 2.5.1.32). Catalysed by 15-cis-phytoene synthase / lycopene beta-cyclase: COCSADRAFT_113999.

Name of this pathway: Carotenoid biosynthesis - Bipolaris sorokiniana
KEGG pathway bsc00906
Class: Metabolism > Metabolism of terpenoids and polyketides

[Modules complete in this genome]
- Lycopene biosynthesis, geranylgeranyl-PP => lycopene (M00097)
- Neurosporaxanthin biosynthesis, fungi, lycopene => neurosporaxanthin (M01042)
